Organism: Jeotgalicoccus saudimassiliensis. Proteins placed by automatic annotation (unreviewed entries).

Sub-pathway: AMP from ADP
Step 1 of 1: adenylate kinase (EC 2.7.4.3). Genes: adk (BN1048_01353, A0A078M1W6)
  AMP + ATP = 2 ADP [RHEA:12973]

Sub-pathway: AMP from adenine
Step 1 of 1: adenine phosphoribosyltransferase (EC 2.4.2.7). Genes: apt (BN1048_00686, A0A078M3K3)
  AMP + diphosphate = 5-phospho-alpha-D-ribose 1-diphosphate + adenine [RHEA:16609]

Pathway: AMP biosynthesis via salvage pathway (purine metabolism) in Jeotgalicoccus saudimassiliensis.
